Protein lipoylation via endogenous pathway in Zobellella endophytica

Class: Protein modification. Proteins placed by automatic annotation (unreviewed entries).

Sub-pathway: protein N(6)-(lipoyl)lysine from octanoyl-[acyl-carrier-protein]
Step 1 of 2: lipoyl(octanoyl) transferase (EC 2.3.1.181). Genes: lipB (C7H85_12755, A0A2P7R3Z9)
  octanoyl-[ACP] + L-lysyl-[protein] = N(6)-octanoyl-L-lysyl-[protein] + holo-[ACP] + H(+) [RHEA:17665]
Step 2 of 2: lipoyl synthase (EC 2.8.1.8). Genes: lipA (C7H85_12750, A0A2P7R3R2)
  [[Fe-S] cluster scaffold protein carrying a second [4Fe-4S](2+) cluster] + N(6)-octanoyl-L-lysyl-[protein] + 2 oxidized [2Fe-2S]-[ferredoxin] + 2 S-adenosyl-L-methionine + 4 H(+) = [[Fe-S] cluster scaffold protein] + N(6)-[(R)-dihydrolipoyl]-L-lysyl-[protein] + 4 Fe(3+) + 2 hydrogen sulfide + 2 5'-deoxyadenosine + 2 L-methionine + 2 reduced [2Fe-2S]-[ferredoxin] [RHEA:16585]
